EMBL GEMs Acidisphaera rubrifaciens HS AP3: Glycine, serine, alanine, and threonine metabolism
Organism: Acidisphaera rubrifaciens HS AP3
3 reactions and 3 genes.
The model file names no subsystems; reactions are grouped by the subsystem or pathway that their identifiers have in BiGG, VMH, KEGG or MetaCyc, so a group may be only a fragment of its pathway.

1. HSDx, EC 1.1.1.3
   L-Homoserine + NAD+ <-> L-Aspartate 4-semialdehyde + H+ + NADH  (cytosol)
   Genes: WP_048861535.1

2. L-allo-Threonine Aldolase (THRA2i), EC 4.1.2.5
   L-Allo-threonine -> Acetaldehyde + Glycine  (cytosol)
   Genes: WP_048861158.1 or WP_048862741.1

3. Threonine aldolase (THRAi), EC 4.1.2.5
   L-Threonine -> Acetaldehyde + Glycine  (cytosol)
   Genes: WP_048861158.1 or WP_048862741.1